A KEGG organism pathway
Organism: Molossus molossus (Pallas's mastiff bat) (Eukaryotes > Animals > Mammals > Chiroptera)
The steps and any description are KEGG's general ones. This genome's genes are matched to them by orthology.

Interactions and regulation (reference wiring, genes placed by orthology)
- Triiodothyronine activates the complex of ITGB3 + ITGAV.
- The complex of ITGB3 + ITGAV indirectly activates PLCB1 group (PLCB1, PLCB4, PLCB3, PLCB2, PLCD4, PLCD1, PLCD3, PLCE1, PLCG1, PLCG2, PLCZ1) and HRAS/KRAS/NRAS.
- HRAS/KRAS/NRAS activates RAF1.
- RAF1 activates MAP2K1/MAP2K2 by phosphorylation.
- MAP2K1/MAP2K2 activates MAPK1/MAPK3 by phosphorylation.
- MAPK1/MAPK3 activates STAT1, TP53, ESR1 and THRB by phosphorylation.
- MAPK1/MAPK3 activates ATP1A2 group (ATP1A2, ATP1A1, ATP1A3, ATP1B3, ATP1B2, ATP1B4, ATP1B1, 118636912 [ATP1A]).
- PLCB1 group activates D-myo-Inositol 1,4,5-trisphosphate and Diacylglycerol.
- Diacylglycerol activates PRKCA/PRKCB/PRKCG.
- PRKCA/PRKCB/PRKCG indirectly activates MAPK1/MAPK3.
- PRKCA/PRKCB/PRKCG activates SLC9A1 by phosphorylation.
- 3',5'-Cyclic AMP activates PRKACA/PRKACB.
- PRKACA/PRKACB activates MAP2K1/MAP2K2.
- The complex of NCOR1 + SIN3A + HDAC2 group (HDAC2, HDAC1, HDAC3, 118624162 [HDAC1_2]) binds the complex of THRA/THRB + RXRA/RXRB/RXRG.
- Triiodothyronine binds THRA/THRB.
- Thyroxine activates the complex of ITGB3 + ITGAV.
- Calcium cation activates PRKCA/PRKCB/PRKCG.
- The complex of KAT2B/KAT2A + NCOA1/NCOA2/NCOA3 + EP300/CREBBP binds the complex of THRA/THRB + RXRA/RXRB/RXRG.
- The complex of MED4 group (MED4, MED12, MED13, MED13L, MED14, MED16, MED17, MED24, MED27, MED30) + MED1 + MED4 group binds the complex of THRA/THRB + RXRA/RXRB/RXRG.
- Triiodothyronine activates the complex of ITGB3 + ITGAV.
- The complex of ITGB3 + ITGAV activates SRC.
- SRC activates PIK3CA group (PIK3CA, PIK3CD, PIK3CB, PIK3R2, PIK3R1, 118626685 [PIK3R1_2_3]) by phosphorylation.
- PIK3CA group indirectly activates ATP1A2 group.
- PIK3CA group activates Phosphatidylinositol-3,4,5-trisphosphate.
- PIK3CA group activates THRA.
- PIK3CA group indirectly induces expression of RCAN2 and HIF1A.
- Phosphatidylinositol-3,4,5-trisphosphate activates AKT1 group (AKT1, AKT2, AKT3, 118619617 [AKT]).
- AKT1 group activates MDM2, TBC1D4 and PFKFB2 by phosphorylation.
- AKT1 group inhibits GSK3B, TSC2, BAD, FOXO1 and CASP9 by phosphorylation.
- TSC2 inhibits RHEB.
- RHEB activates MTOR.
- GSK3B inhibits CTNNB1 by phosphorylation.
- MDM2 inhibits TP53.
- HIF1A induces expression of SLC2A1 and PFKL/PFKM/PFKP.
- THRB induces expression of CCND1, GATA4, RCAN1, HIF1A, MYC, MYH6/118640544 [MYH6_7], ATP2A3/ATP2A2/ATP2A1, PLN, WNT4 and CTNNB1.
- Triiodothyronine binds THRB and THRA.
- THRB activates PIK3CA group.
- PDPK1 activates AKT1 group.
- THRA induces expression of MYH6/118640544 [MYH6_7], ATP2A3/ATP2A2/ATP2A1, PLN, WNT4, CTNNB1, NOTCH1 group (NOTCH1, NOTCH2, NOTCH3, NOTCH4) and BMP4/118618825 [BMP4].
- Thyroxine binds THRA.
- THRA activates ACTB/ACTG1.

Genes
- WNT4 (118626972): protein Wnt-4 [K00408]
- PFKL (118617445): ATP-dependent 6-phosphofructokinase, liver type [K00850; EC 2.7.1.11]
- PFKM (118624229): ATP-dependent 6-phosphofructokinase, muscle type isoform X1 [K00850; EC 2.7.1.11]
- PFKP (118636310): ATP-dependent 6-phosphofructokinase [K00850; EC 2.7.1.11]
- PIK3CA (118617106): phosphatidylinositol 4,5-bisphosphate 3-kinase catalytic subunit alpha isoform isoform X1 [K00922; EC 2.7.1.153]
- PIK3CD (118626944): phosphatidylinositol 4,5-bisphosphate 3-kinase catalytic subunit delta isoform isoform X1 [K00922; EC 2.7.1.153]
- PIK3CB (118632927): phosphatidylinositol 4,5-bisphosphate 3-kinase catalytic subunit beta isoform isoform X1 [K00922; EC 2.7.1.153]
- PLCG1 (118618299): 1-phosphatidylinositol 4,5-bisphosphate phosphodiesterase gamma-1 isoform X1 [K01116; EC 3.1.4.11]
- 118636912: sodium/potassium-transporting ATPase subunit alpha-4 [K01539; EC 7.2.2.13]
- ATP1A2 (118637061): sodium/potassium-transporting ATPase subunit alpha-2 [K01539; EC 7.2.2.13]
- ATP1A1 (118637940): sodium/potassium-transporting ATPase subunit alpha-1 isoform X1 [K01539; EC 7.2.2.13]
- ATP1A3 (118638724): sodium/potassium-transporting ATPase subunit alpha-3 isoform X1 [K01539; EC 7.2.2.13]
- ATP1B3 (118633048): sodium/potassium-transporting ATPase subunit beta-3 isoform X1 [K01540]
- ATP1B2 (118634933): sodium/potassium-transporting ATPase subunit beta-2 isoform X1 [K01540]
- ATP1B4 (118636327): protein ATP1B4 isoform X1 [K01540]
- ATP1B1 (118637584): sodium/potassium-transporting ATPase subunit beta-1 [K01540]
- DIO1 (118627096): type I iodothyronine deiodinase isoform X1 [K01562; EC 1.21.99.4]
- CTNNB1 (118632900): catenin beta-1 [K02105]
- BAD (118627989): bcl2-associated agonist of cell death [K02158]
- NOTCH1 (118629378): neurogenic locus notch homolog protein 1 isoform X1 [K02599]
- PIK3R2 (118616460): phosphatidylinositol 3-kinase regulatory subunit beta [K02649]
- 118626685: phosphatidylinositol 3-kinase regulatory subunit gamma isoform X1 [K02649]
- PIK3R1 (118642883): phosphatidylinositol 3-kinase regulatory subunit alpha isoform X1 [K02649]
- PRKCA (118633872): protein kinase C alpha type isoform X1 [K02677; EC 2.7.11.13]
- HRAS (118643162): GTPase HRas isoform X1 [K02833]
- GSK3B (118617870): glycogen synthase kinase-3 beta isoform X1 [K03083; EC 2.7.11.26]
- PRKACA (118615793): cAMP-dependent protein kinase catalytic subunit alpha [K04345; EC 2.7.11.11]
- PRKACB (118626166): cAMP-dependent protein kinase catalytic subunit beta isoform X1 [K04345; EC 2.7.11.11]
- RAF1 (118633343): RAF proto-oncogene serine/threonine-protein kinase isoform X1 [K04366; EC 2.7.11.1]
- MAP2K1 (118628434): dual specificity mitogen-activated protein kinase kinase 1 [K04368; EC 2.7.12.2]
- MAP2K2 (118615385): dual specificity mitogen-activated protein kinase kinase 2 [K04369; EC 2.7.12.2]
- MAPK1 (118640210): mitogen-activated protein kinase 1 [K04371; EC 2.7.11.24]
- MAPK3 (118642307): mitogen-activated protein kinase 3 isoform X1 [K04371; EC 2.7.11.24]
- MYC (118631560): myc proto-oncogene protein [K04377]
- CASP9 (118626427): caspase-9 isoform X1 [K04399; EC 3.4.22.62]
- TP53 (118634552): cellular tumor antigen p53 isoform X1 [K04451]
- 118619617: LOW QUALITY PROTEIN: RAC-alpha serine/threonine-protein kinase-like [K04456; EC 2.7.11.1]
- AKT1 (118630299): RAC-alpha serine/threonine-protein kinase [K04456; EC 2.7.11.1]
- AKT2 (118638405): RAC-beta serine/threonine-protein kinase isoform X1 [K04456; EC 2.7.11.1]
- AKT3 (118640620): RAC-gamma serine/threonine-protein kinase isoform X1 [K04456; EC 2.7.11.1]
- EP300 (118624243): histone acetyltransferase p300 isoform X1 [K04498; EC 2.3.1.48]
- CREBBP (118641604): CREB-binding protein isoform X1 [K04498; EC 2.3.1.48]
- CCND1 (118628257): G1/S-specific cyclin-D1 [K04503]
- NCOR1 (118641237): nuclear receptor corepressor 1 isoform X1 [K04650]
- 118618825: LOW QUALITY PROTEIN: bone morphogenetic protein 4-like [K04662]
- BMP4 (118633302): bone morphogenetic protein 4 isoform X1 [K04662]
- THRA (118633778): thyroid hormone receptor alpha [K05547]
- ACTB (118616016): actin, cytoplasmic 1 [K05692]
- ACTG1 (118635031): actin, cytoplasmic 2 [K05692]
- SRC (118618720): proto-oncogene tyrosine-protein kinase Src isoform X1 [K05704; EC 2.7.10.2]
- SLC9A1 (118626285): sodium/hydrogen exchanger 1 [K05742]
- PLN (118621273): cardiac phospholamban [K05852]
- ATP2A3 (118633780): sarcoplasmic/endoplasmic reticulum calcium ATPase 3 isoform X1 [K05853; EC 7.2.2.10]
- ATP2A2 (118640019): sarcoplasmic/endoplasmic reticulum calcium ATPase 2 isoform X1 [K05853; EC 7.2.2.10]
- ATP2A1 (118642281): sarcoplasmic/endoplasmic reticulum calcium ATPase 1 [K05853; EC 7.2.2.10]
- PLCD4 (118625095): 1-phosphatidylinositol 4,5-bisphosphate phosphodiesterase delta-4 isoform X1 [K05857; EC 3.1.4.11]
- PLCD1 (118633430): 1-phosphatidylinositol 4,5-bisphosphate phosphodiesterase delta-1 isoform X1 [K05857; EC 3.1.4.11]
- PLCD3 (118634287): 1-phosphatidylinositol 4,5-bisphosphate phosphodiesterase delta-3 [K05857; EC 3.1.4.11]
- PLCB1 (118618293): 1-phosphatidylinositol 4,5-bisphosphate phosphodiesterase beta-1 [K05858; EC 3.1.4.11]
- PLCB4 (118618784): 1-phosphatidylinositol 4,5-bisphosphate phosphodiesterase beta-4 [K05858; EC 3.1.4.11]
- PLCB3 (118628278): 1-phosphatidylinositol 4,5-bisphosphate phosphodiesterase beta-3 [K05858; EC 3.1.4.11]
- PLCB2 (118632151): 1-phosphatidylinositol 4,5-bisphosphate phosphodiesterase beta-2 [K05858; EC 3.1.4.11]
- PLCG2 (118639621): 1-phosphatidylinositol 4,5-bisphosphate phosphodiesterase gamma-2 [K05859; EC 3.1.4.11]
- PLCE1 (118632322): 1-phosphatidylinositol 4,5-bisphosphate phosphodiesterase epsilon-1 [K05860; EC 3.1.4.11]
- PLCZ1 (118623363): 1-phosphatidylinositol 4,5-bisphosphate phosphodiesterase zeta-1 [K05861; EC 3.1.4.11]
- KAT2B (118633591): histone acetyltransferase KAT2B isoform X1 [K06062; EC 2.3.1.48]
- KAT2A (118634789): histone acetyltransferase KAT2A isoform X1 [K06062; EC 2.3.1.48]
- HDAC2 (118621643): histone deacetylase 2 [K06067; EC 3.5.1.98]
- 118624162: histone deacetylase 2-like [K06067; EC 3.5.1.98]
- HDAC1 (118626632): histone deacetylase 1 isoform X1 [K06067; EC 3.5.1.98]
- PDPK1 (118642806): 3-phosphoinositide-dependent protein kinase 1 isoform X1 [K06276; EC 2.7.11.1]
- ITGAV (118625208): integrin alpha-V isoform X1 [K06487]
- ITGB3 (118634259): integrin beta-3 [K06493]
- MDM2 (118623649): E3 ubiquitin-protein ligase Mdm2 isoform X1 [K06643; EC 2.3.2.27]
- FOXO1 (118622708): forkhead box protein O1 [K07201]
- MTOR (118627075): serine/threonine-protein kinase mTOR isoform X1 [K07203; EC 2.7.11.1]
- TSC2 (118642250): tuberin isoform X1 [K07207]
- RHEB (118619958): GTP-binding protein Rheb isoform X1 [K07208]
- SLC2A1 (118626041): solute carrier family 2, facilitated glucose transporter member 1 isoform X1 [K07299]
- DIO3 (118615354): thyroxine 5-deiodinase [K07754; EC 1.21.99.3]
- KRAS (118624619): GTPase KRas isoform X1 [K07827]
- NRAS (118637822): GTPase NRas [K07828]
- SLC16A10 (118620687): MFS transporter, MCT family, solute carrier family 16 (monocarboxylic acid transporters), member 10 [K08187]
- SLC16A2 (118635894): MFS transporter, MCT family, solute carrier family 16 (monocarboxylic acid transporters), member 2 [K08231]
- HIF1A (118627941): hypoxia-inducible factor 1-alpha [K08268]
- THRB (118633384): thyroid hormone receptor beta isoform X1 [K08362]
- RXRA (118629388): retinoic acid receptor RXR-alpha isoform X1 [K08524]
- RXRB (118621531): retinoic acid receptor RXR-beta isoform X1 [K08525]
- RXRG (118637300): retinoic acid receptor RXR-gamma [K08526]
- ESR1 (118621009): estrogen receptor isoform X1 [K08550]
- SLCO1C1 (118624228): solute carrier organic anion transporter family, member 1C [K08747]
- NCOA1 (118630624): nuclear receptor coactivator 1 [K09101; EC 2.3.1.48]
- GATA4 (118615702): transcription factor GATA-4 isoform X1 [K09183]
- STAT1 (118625659): signal transducer and activator of transcription 1-alpha/beta isoform X1 [K11220]
- NCOA2 (118631753): nuclear receptor coactivator 2 isoform X1 [K11255]
- NCOA3 (118618410): nuclear receptor coactivator 3 isoform X1 [K11256; EC 2.3.1.48]
- HDAC3 (118615784): histone deacetylase 3 [K11404; EC 3.5.1.98]
- SIN3A (118634742): paired amphipathic helix protein Sin3a isoform X1 [K11644]
- MED17 (118628369): mediator of RNA polymerase II transcription subunit 17 [K15133]
- MED30 (118631639): mediator of RNA polymerase II transcription subunit 30 [K15143]
- MED1 (118633948): mediator of RNA polymerase II transcription subunit 1 [K15144]
- MED4 (118622602): mediator of RNA polymerase II transcription subunit 4 [K15146]
- MED14 (118635687): mediator of RNA polymerase II transcription subunit 14 [K15156]
- MED16 (118615504): mediator of RNA polymerase II transcription subunit 16 [K15159]
- MED12 (118635822): mediator of RNA polymerase II transcription subunit 12 isoform X1 [K15162]
- MED13 (118634559): mediator of RNA polymerase II transcription subunit 13 [K15164]
- MED13L (118640057): mediator of RNA polymerase II transcription subunit 13 [K15164]
- MED24 (118633776): mediator of RNA polymerase II transcription subunit 24 [K15167]
- MED27 (118629501): mediator of RNA polymerase II transcription subunit 27 [K15170]
- 118640544: myosin-7 [K17751]
- MYH6 (118640553): myosin-6 [K17751]
- RCAN1 (118617846): calcipressin-1 isoform X1 [K17901]
- TBC1D4 (118622694): TBC1 domain family member 4 [K17902]
- RCAN2 (118621626): calcipressin-2 [K17903]
- DIO2 (118638365): LOW QUALITY PROTEIN: type II iodothyronine deiodinase [K17904; EC 1.21.99.4]
- PFKFB2 (118637816): 6-phosphofructo-2-kinase/fructose-2, 6-bisphosphatase 2 isoform X1 [K19029; EC 2.7.1.105, 3.1.3.46]
- PRKCB (118641370): protein kinase C beta type isoform X1 [K19662; EC 2.7.11.13]
- PRKCG (118638191): protein kinase C gamma type [K19663; EC 2.7.11.13]
- NOTCH2 (118636970): neurogenic locus notch homolog protein 2 isoform X1 [K20994]
- NOTCH3 (118616134): neurogenic locus notch homolog protein 3 [K20995]
- NOTCH4 (118621129): neurogenic locus notch homolog protein 4 [K20996]

The pathway described above: Thyroid hormone signaling pathway - Molossus molossus (Pallas's mastiff bat)
KEGG pathway mmf04919
Class: Organismal Systems > Endocrine system
